# cemip
Organism: Xenopus tropicalis

Receptors in cell-cell communication lists:
- anxa1: listed by ConnectomeDB2025; inferred from the human pair; PMID 33473125
- lrp1: listed by ConnectomeDB2025; inferred from the human pair; PMID 36028175